Phenylalanine, tyrosine and tryptophan biosynthesis - Francisella cf. novicida Fx1
KEGG pathway fcf00400
Organism: Francisella cf. novicida Fx1 (Prokaryotes > Bacteria > other Gammaproteobacteria > Francisella)
Genes are placed on KEGG's reference pathway by orthology. The organism may not use every step.
Class: Metabolism > Amino acid metabolism

[Shikimate pathway, phosphoenolpyruvate + erythrose-4P => chorismate (module M00022, complete in this genome)]
Step 1: Phosphoenolpyruvate + D-Erythrose 4-phosphate => 2-Dehydro-3-deoxy-D-arabino-heptonate 7-phosphate. Phosphoenolpyruvate + D-Erythrose 4-phosphate + H2O <=> 2-Dehydro-3-deoxy-D-arabino-heptonate 7-phosphate + Orthophosphate (R01826, EC 2.5.1.54). Catalysed by 3-deoxy-7-phosphoheptulonate synthase: FNFX1_0851.
Step 2: 2-Dehydro-3-deoxy-D-arabino-heptonate 7-phosphate => 3-Dehydroquinate. 2-Dehydro-3-deoxy-D-arabino-heptonate 7-phosphate <=> 3-Dehydroquinate + Orthophosphate (R03083, EC 4.2.3.4). Catalysed by 3-dehydroquinate synthase: FNFX1_1181.
Step 3: 3-Dehydroquinate <=> 3-Dehydroshikimate. 3-Dehydroquinate <=> 3-Dehydroshikimate + H2O (R03084, EC 4.2.1.10). Catalysed by 3-dehydroquinate dehydratase II: FNFX1_0552.
Step 4: 3-Dehydroshikimate <=> Shikimate. Shikimate + NADP+ <=> 3-Dehydroshikimate + NADPH + H+ (R02413, EC 1.1.1.25). Catalysed by shikimate dehydrogenase: FNFX1_0068.
Step 5: Shikimate => Shikimate 3-phosphate. ATP + Shikimate <=> ADP + Shikimate 3-phosphate (R02412, EC 2.7.1.71). Catalysed by shikimate kinase: FNFX1_1182.
Step 6: Shikimate 3-phosphate <=> 5-O-(1-Carboxyvinyl)-3-phosphoshikimate. Phosphoenolpyruvate + Shikimate 3-phosphate <=> Orthophosphate + 5-O-(1-Carboxyvinyl)-3-phosphoshikimate (R03460, EC 2.5.1.19). Catalysed by 3-phosphoshikimate 1-carboxyvinyltransferase: FNFX1_1137.
Step 7: 5-O-(1-Carboxyvinyl)-3-phosphoshikimate => Chorismate. 5-O-(1-Carboxyvinyl)-3-phosphoshikimate <=> Chorismate + Orthophosphate (R01714, EC 4.2.3.5). Catalysed by chorismate synthase: FNFX1_0395.

[Tryptophan biosynthesis, chorismate => tryptophan (module M00023, complete in this genome)]
Step 1: Chorismate => Anthranilate. Chorismate + Ammonia <=> Anthranilate + Pyruvate + H2O (R00985, EC 4.1.3.27). Catalysed by anthranilate synthase component I: FNFX1_1817; anthranilate synthase component II: FNFX1_0832, FNFX1_1816. Alternatively: Chorismate + L-Glutamine <=> Anthranilate + Pyruvate + L-Glutamate (R00986, EC 4.1.3.27). Catalysed by anthranilate synthase component I: FNFX1_1817; anthranilate synthase component II: FNFX1_0832, FNFX1_1816.
Step 2: Anthranilate <=> N-(5-Phospho-D-ribosyl)anthranilate. N-(5-Phospho-D-ribosyl)anthranilate + Diphosphate <=> Anthranilate + 5-Phospho-alpha-D-ribose 1-diphosphate (R01073, EC 2.4.2.18). Catalysed by anthranilate phosphoribosyltransferase: FNFX1_1815.
Step 3: N-(5-Phospho-D-ribosyl)anthranilate <=> 1-(2-Carboxyphenylamino)-1-deoxy-D-ribulose 5-phosphate (R03509, EC 5.3.1.24). Catalysed by indole-3-glycerol phosphate synthase / phosphoribosylanthranilate isomerase: FNFX1_1808.
Step 4: 1-(2-Carboxyphenylamino)-1-deoxy-D-ribulose 5-phosphate <=> Indoleglycerol phosphate. 1-(2-Carboxyphenylamino)-1-deoxy-D-ribulose 5-phosphate <=> Indoleglycerol phosphate + CO2 + H2O (R03508, EC 4.1.1.48). Catalysed by indole-3-glycerol phosphate synthase / phosphoribosylanthranilate isomerase: FNFX1_1808.
Step 5: Indoleglycerol phosphate <=> L-Tryptophan. L-Serine + Indoleglycerol phosphate <=> L-Tryptophan + D-Glyceraldehyde 3-phosphate + H2O (R02722, EC 4.2.1.20). Catalysed by tryptophan synthase alpha chain: FNFX1_1776; tryptophan synthase beta chain: FNFX1_1775.

[Phenylalanine biosynthesis, chorismate => phenylpyruvate => phenylalanine (module M00024, partly present)]
Step 1: Chorismate <=> Prephenate (R01715, EC 5.4.99.5). Catalysed by chorismate mutase: FNFX1_0355.
Step 2: Prephenate => Phenylpyruvate. Prephenate <=> Phenylpyruvate + H2O + CO2 (R01373, EC 4.2.1.51, 4.2.1.91). Catalysed by cyclohexadienyl dehydratase: FNFX1_0187; prephenate dehydratase: FNFX1_0753.
Step 3: Phenylpyruvate <=> L-Phenylalanine. L-Phenylalanine + 2-Oxoglutarate <=> Phenylpyruvate + L-Glutamate (R00694, EC 2.6.1.1). Catalysed by aspartate aminotransferase: FNFX1_1761, FNFX1_1192, FNFX1_0403.

[Tyrosine biosynthesis, chorismate => HPP => tyrosine (module M00025, partly present)]
Step 1: Chorismate <=> Prephenate. Reaction R01715 (FNFX1_0355), as in step 1 of module M00024.
Step 2: Prephenate <=> 3-(4-Hydroxyphenyl)pyruvate. Prephenate + NAD+ <=> 3-(4-Hydroxyphenyl)pyruvate + CO2 + NADH + H+ (R01728, EC 1.3.1.12). Catalysed by prephenate dehydrogenase: FNFX1_0045.
Step 3: 3-(4-Hydroxyphenyl)pyruvate <=> L-Tyrosine. L-Tyrosine + 2-Oxoglutarate <=> 3-(4-Hydroxyphenyl)pyruvate + L-Glutamate (R00734, EC 2.6.1.1). Catalysed by aspartate aminotransferase: FNFX1_1761, FNFX1_1192, FNFX1_0403.

[Further reactions]
* L-Arogenate => L-Phenylalanine. L-Arogenate <=> L-Phenylalanine + H2O + CO2 (R00691, EC 4.2.1.51, 4.2.1.91). Catalysed by cyclohexadienyl dehydratase: FNFX1_0187; prephenate dehydratase: FNFX1_0753.
* Indoleglycerol phosphate <=> Indole. Indoleglycerol phosphate <=> Indole + D-Glyceraldehyde 3-phosphate (R02340, EC 4.2.1.20). Catalysed by tryptophan synthase alpha chain: FNFX1_1776; tryptophan synthase beta chain: FNFX1_1775.
* Indole => L-Tryptophan. L-Serine + Indole <=> L-Tryptophan + H2O (R00674, EC 4.2.1.20). Catalysed by tryptophan synthase alpha chain: FNFX1_1776; tryptophan synthase beta chain: FNFX1_1775.

[Modules complete in this genome]
* Shikimate pathway, phosphoenolpyruvate + erythrose-4P => chorismate (M00022)
* Tryptophan biosynthesis, chorismate => tryptophan (M00023)
